# Tryptophan metabolism - Horticoccus luteus
KEGG pathway ole00380
Organism: Horticoccus luteus (Prokaryotes > Bacteria > Verrucomicrobiota > Horticoccus)
Projected from a reference pathway through KEGG orthologs, so not all of it need apply to this organism.
Class: Metabolism > Amino acid metabolism

Reactions:
2-Amino-3-carboxymuconate semialdehyde => 2-Aminomuconate semialdehyde. 2-Amino-3-carboxymuconate semialdehyde <=> 2-Aminomuconate semialdehyde + CO2 (R04323, EC 4.1.1.45). Catalysed by aminocarboxymuconate-semialdehyde decarboxylase: K0B96_06120.
3-Hydroxyanthranilate => Cinnavalininate. 2 3-Hydroxyanthranilate + 4 Oxygen <=> Cinnavalininate + 2 Superoxide + 2 Hydrogen peroxide + 2 H+ (R02670, EC 1.11.1.21). Catalysed by catalase-peroxidase: katG (K0B96_01470).
Indole-3-acetaldehyde => Indole-3-acetate. Indole-3-acetaldehyde + NAD+ + H2O <=> Indole-3-acetate + NADH + H+ (R02678, EC 1.2.1.3). Catalysed by aldehyde dehydrogenase (NAD+): K0B96_02660.
2-Oxoadipate => Glutaryl-CoA. 2-Oxoadipate + CoA + NAD+ <=> Glutaryl-CoA + CO2 + NADH + H+ (R01933, EC 1.2.1.-). Catalysed by dihydrolipoyl dehydrogenase: lpdA (K0B96_04430), lpdA (K0B96_06020); 2-oxoglutarate dehydrogenase E2 component (dihydrolipoamide succinyltransferase): odhB (K0B96_04435).
Crotonoyl-CoA => (S)-3-Hydroxybutanoyl-CoA. (S)-3-Hydroxybutanoyl-CoA <=> Crotonoyl-CoA + H2O (R03026, EC 4.2.1.17). Catalysed by 3-hydroxyacyl-CoA dehydrogenase / enoyl-CoA hydratase / 3-hydroxybutyryl-CoA epimerase: K0B96_02910.
(S)-3-Hydroxybutanoyl-CoA => Acetoacetyl-CoA. (S)-3-Hydroxybutanoyl-CoA + NAD+ <=> Acetoacetyl-CoA + NADH + H+ (R01975, EC 1.1.1.35). Catalysed by 3-hydroxyacyl-CoA dehydrogenase / enoyl-CoA hydratase / 3-hydroxybutyryl-CoA epimerase: K0B96_02910.
Acetoacetyl-CoA => Acetyl-CoA. 2 Acetyl-CoA <=> CoA + Acetoacetyl-CoA (R00238, EC 2.3.1.9). Catalysed by acetyl-CoA C-acetyltransferase: K0B96_03210.
5-Hydroxyindoleacetaldehyde => 5-Hydroxyindoleacetate. 5-Hydroxyindoleacetaldehyde + NAD+ + H2O <=> 5-Hydroxyindoleacetate + H+ + NADH (R04903, EC 1.2.1.3). Catalysed by aldehyde dehydrogenase (NAD+): K0B96_02660.
